MapMan bin: Protein modification > protein folding > protein folding catalyst (Cyclophilin)
Species: Elaeis guineensis
Database: MapMan bin assignment (PLAZA 5.0)
Identifier: 18.13.1
Parent bin: Protein modification > protein folding

Genes assigned to this bin (5):
- p5.00_sc00028_p0046
- p5.00_sc00154_p0064
- p5.00_sc00008_p0228
- p5.00_sc00004_p0304
- p5.00_sc00061_p0083
